Pathway: Lipopolysaccharide biosynthesis - Xylophilus sp. GOD-11R
KEGG pathway xyg00540
Organism: Xylophilus sp. GOD-11R (Prokaryotes > Bacteria > Betaproteobacteria > Xylophilus)
Derived from the reference map by orthology, which does not show that the pathway is active here.
Class: Metabolism > Glycan biosynthesis and metabolism

KDO2-lipid A biosynthesis, Raetz pathway, LpxL-LpxM type (module M00060, partly present):
(1) UDP-N-acetyl-alpha-D-glucosamine => UDP-3-O-(3-hydroxytetradecanoyl)-N-acetylglucosamine. (3R)-3-Hydroxytetradecanoyl-[acyl-carrier protein] + UDP-N-acetyl-alpha-D-glucosamine <=> Acyl-carrier protein + UDP-3-O-(3-hydroxytetradecanoyl)-N-acetylglucosamine (R04567, EC 2.3.1.129). Catalysed by UDP-N-acetylglucosamine acyltransferase: lpxA (R9X41_08635).
(2) UDP-3-O-(3-hydroxytetradecanoyl)-N-acetylglucosamine => UDP-3-O-(3-hydroxytetradecanoyl)-D-glucosamine. UDP-3-O-(3-hydroxytetradecanoyl)-N-acetylglucosamine + H2O <=> UDP-3-O-(3-hydroxytetradecanoyl)-D-glucosamine + Acetate (R04587, EC 3.5.1.108). Catalysed by UDP-3-O-[3-hydroxymyristoyl] N-acetylglucosamine deacetylase: lpxC (R9X41_19070).
(3) UDP-3-O-(3-hydroxytetradecanoyl)-D-glucosamine => UDP-2,3-bis(3-hydroxytetradecanoyl)glucosamine. UDP-3-O-(3-hydroxytetradecanoyl)-D-glucosamine + (3R)-3-Hydroxytetradecanoyl-[acyl-carrier protein] <=> UDP-2,3-bis(3-hydroxytetradecanoyl)glucosamine + Acyl-carrier protein (R04550, EC 2.3.1.191). Catalysed by UDP-3-O-[3-hydroxymyristoyl] glucosamine N-acyltransferase: lpxD (R9X41_08625).
(4) UDP-2,3-bis(3-hydroxytetradecanoyl)glucosamine => Lipid X. UDP-2,3-bis(3-hydroxytetradecanoyl)glucosamine + H2O <=> UMP + Lipid X (R04549, EC 3.6.1.54). Catalysed by UDP-2,3-diacylglucosamine hydrolase: R9X41_09750.
(5) UDP-2,3-bis(3-hydroxytetradecanoyl)glucosamine + Lipid X => Lipid A disaccharide. UDP-2,3-bis(3-hydroxytetradecanoyl)glucosamine + Lipid X <=> UDP + Lipid A disaccharide (R04606, EC 2.4.1.182). Catalysed by lipid-A-disaccharide synthase: lpxB (R9X41_08640).
(6) Lipid A disaccharide => 2,3,2'3'-Tetrakis(3-hydroxytetradecanoyl)-D-glucosaminyl-1,6-beta-D-glucosamine 1,4'-bisphosphate. ATP + Lipid A disaccharide <=> ADP + 2,3,2'3'-Tetrakis(3-hydroxytetradecanoyl)-D-glucosaminyl-1,6-beta-D-glucosamine 1,4'-bisphosphate (R04657, EC 2.7.1.130). Catalysed by tetraacyldisaccharide 4'-kinase: lpxK (R9X41_06160).
(7) 2,3,2'3'-Tetrakis(3-hydroxytetradecanoyl)-D-glucosaminyl-1,6-beta-D-glucosamine 1,4'-bisphosphate => 3-Deoxy-D-manno-octulosonyl-lipid IV(A). 2,3,2'3'-Tetrakis(3-hydroxytetradecanoyl)-D-glucosaminyl-1,6-beta-D-glucosamine 1,4'-bisphosphate + CMP-3-deoxy-D-manno-octulosonate <=> 3-Deoxy-D-manno-octulosonyl-lipid IV(A) + CMP (R04658, EC 2.4.99.12). Catalysed by 3-deoxy-D-manno-octulosonic-acid transferase: R9X41_07545.
(8) 3-Deoxy-D-manno-octulosonyl-lipid IV(A) => KDO2-lipid IVA. 3-Deoxy-D-manno-octulosonyl-lipid IV(A) + CMP-3-deoxy-D-manno-octulosonate <=> KDO2-lipid IVA + CMP (R05074, EC 2.4.99.13). Catalysed by 3-deoxy-D-manno-octulosonic-acid transferase: R9X41_07545.
(9) KDO2-lipid IVA => Lauroyl-KDO2-lipid IV(A). Dodecanoyl-[acyl-carrier protein] + KDO2-lipid IVA <=> Lauroyl-KDO2-lipid IV(A) + Acyl-carrier protein (R05146, EC 2.3.1.241). Catalysed by Kdo2-lipid IVA lauroyltransferase/acyltransferase: R9X41_02570, R9X41_02575, R9X41_10050.
(10) Lauroyl-KDO2-lipid IV(A) => KDO2-lipid A. Reaction R05075. No gene is listed for this step.

Further reactions:
* 1-Dephospho-KDO2-lipid A => 1-PEtN-KDO2-lipid A. Phosphatidylethanolamine + 1-Dephospho-KDO2-lipid A <=> Diacylglycerol + 1-PEtN-KDO2-lipid A (R12202, EC 2.7.8.43). Catalysed by lipid A ethanolaminephosphotransferase: R9X41_04080.
* Lipid IVB => Deacyl-lipid IVB. Lipid IVB + H2O <=> Deacyl-lipid IVB + (R)-3-Hydroxymyristic acid (R12198, EC 3.1.1.-). Catalysed by lipid A 3-O-deacylase: R9X41_23315.
* 2,3,2'3'-Tetrakis(3-hydroxytetradecanoyl)-D-glucosaminyl-1,6-beta-D-glucosamine 1,4'-bisphosphate => Deacyl-lipid IVA. 2,3,2'3'-Tetrakis(3-hydroxytetradecanoyl)-D-glucosaminyl-1,6-beta-D-glucosamine 1,4'-bisphosphate + H2O <=> Deacyl-lipid IVA + (R)-3-Hydroxymyristic acid (R12199, EC 3.1.1.-). Catalysed by lipid A 3-O-deacylase: R9X41_23315.
* KDO2-lipid A => KDO2-lipid A 1-(2-aminoethyl diphosphate). Phosphatidylethanolamine + KDO2-lipid A <=> Diacylglycerol + KDO2-lipid A 1-(2-aminoethyl diphosphate) (R11555, EC 2.7.8.43). Catalysed by lipid A ethanolaminephosphotransferase: R9X41_04080.
* KDO2-lipid A 1-(2-aminoethyl diphosphate) => KDO2-lipid A 1,4'-bis(2-aminoethyl diphosphate). Phosphatidylethanolamine + KDO2-lipid A 1-(2-aminoethyl diphosphate) <=> Diacylglycerol + KDO2-lipid A 1,4'-bis(2-aminoethyl diphosphate) (R11557, EC 2.7.8.43). Catalysed by lipid A ethanolaminephosphotransferase: R9X41_04080.
* D-Arabinose 5-phosphate => 3-Deoxy-D-manno-octulosonate 8-phosphate. 3-Deoxy-D-manno-octulosonate 8-phosphate + Orthophosphate <=> Phosphoenolpyruvate + D-Arabinose 5-phosphate + H2O (R03254, EC 2.5.1.55). Catalysed by 2-dehydro-3-deoxyphosphooctonate aldolase (KDO 8-P synthase): kdsA (R9X41_05950).
* 3-Deoxy-D-manno-octulosonate 8-phosphate => 3-Deoxy-D-manno-octulosonate. 3-Deoxy-D-manno-octulosonate 8-phosphate + H2O <=> 3-Deoxy-D-manno-octulosonate + Orthophosphate (R03350, EC 3.1.3.45). Catalysed by 3-deoxy-D-manno-octulosonate 8-phosphate phosphatase (KDO 8-P phosphatase): R9X41_23470.
* 3-Deoxy-D-manno-octulosonate => CMP-3-deoxy-D-manno-octulosonate. CTP + 3-Deoxy-D-manno-octulosonate <=> Diphosphate + CMP-3-deoxy-D-manno-octulosonate (R03351, EC 2.7.7.38). Catalysed by 3-deoxy-manno-octulosonate cytidylyltransferase (CMP-KDO synthetase): kdsB (R9X41_06150).
* Sedoheptulose 7-phosphate <=> D-glycero-beta-D-manno-Heptose 7-phosphate (R05645, EC 5.3.1.28). Catalysed by D-sedoheptulose 7-phosphate isomerase: R9X41_20360.
* D-glycero-beta-D-manno-Heptose 7-phosphate => D-glycero-beta-D-manno-Heptose 1,7-bisphosphate. ATP + D-glycero-beta-D-manno-Heptose 7-phosphate <=> ADP + D-glycero-beta-D-manno-Heptose 1,7-bisphosphate (R05646, EC 2.7.1.167). Catalysed by D-glycero-beta-D-manno-heptose-7-phosphate kinase: rfaE1 (R9X41_07645).
* D-glycero-beta-D-manno-Heptose 1,7-bisphosphate => D-glycero-beta-D-manno-Heptose 1-phosphate. D-glycero-beta-D-manno-Heptose 1,7-bisphosphate + H2O <=> D-glycero-beta-D-manno-Heptose 1-phosphate + Orthophosphate (R05647, EC 3.1.3.82). Catalysed by D-glycero-D-manno-heptose 1,7-bisphosphate phosphatase: gmhB (R9X41_04740).
* D-glycero-beta-D-manno-Heptose 1-phosphate => ADP-D-glycero-beta-D-manno-heptose. ATP + D-glycero-beta-D-manno-Heptose 1-phosphate <=> Diphosphate + ADP-D-glycero-beta-D-manno-heptose (R05644, EC 2.7.7.70). Catalysed by D-glycero-beta-D-manno-heptose 1-phosphate adenylyltransferase: R9X41_07640.
* Sedoheptulose 7-phosphate <=> D-glycero-alpha-D-manno-Heptose 7-phosphate (R09769, EC 5.3.1.28). Catalysed by D-sedoheptulose 7-phosphate isomerase: R9X41_20360.
* D-glycero-alpha-D-manno-Heptose 1,7-bisphosphate => D-glycero-alpha-D-manno-Heptose 1-phosphate. D-glycero-alpha-D-manno-Heptose 1,7-bisphosphate + H2O <=> D-glycero-alpha-D-manno-Heptose 1-phosphate + Orthophosphate (R09771, EC 3.1.3.83). Catalysed by D-glycero-D-manno-heptose 1,7-bisphosphate phosphatase: gmhB.
* Octadecanoyl-[acyl-carrier protein] + H. pylori KDO2-lipid IVA <=> Stearoyl-KDO2-lipid IVA + Acyl-carrier protein (R12193, EC 2.3.1.-). Catalysed by Kdo2-lipid IVA lauroyltransferase/acyltransferase: R9X41_02570, R9X41_02575, R9X41_10050.
* D-Arabinose 5-phosphate <=> D-Ribulose 5-phosphate (R01530, EC 5.3.1.13). Catalysed by arabinose-5-phosphate isomerase: R9X41_23465.
* 3-Deoxy-D-manno-octulosonyl-lipid IV(A) + CMP-3-deoxy-D-manno-octulosonate <=> Di[3-deoxy-D-manno-octulosonyl]-lipid IV(A) + CMP (R06285, EC 2.4.99.13). Catalysed by 3-deoxy-D-manno-octulosonic-acid transferase: R9X41_07545.
